Cofactor and Prosthetic Group Biosynthesis in Pseudonocardia acaciae DSM 45401
Subsystem of EMBL GEMs Pseudonocardia acaciae DSM 45401, a genome-scale metabolic model of Pseudonocardia acaciae DSM 45401. It holds 134 reactions and 149 genes.
The model file names no subsystems; reactions are grouped by the subsystem or pathway that their identifiers have in BiGG, VMH, KEGG or MetaCyc, so a group may be only a fragment of its pathway.

1. 4-aminobenzoate synthase (ADCL), EC 4.1.3.38
   4-amino-4-deoxychorismate => 4-Aminobenzoate + H+ + Pyruvate  (cytosol)
   Genes: WP_028925643.1

2. Dihydropteroate synthase (DHPS2), EC 2.5.1.15
   4-Aminobenzoate + 6-hydroxymethyl-dihydropterin pyrophosphate => Dihydropteroate + Diphosphate  (cytosol)
   Genes: WP_028927086.1 or WP_037067501.1 or WP_051580758.1

3. Dihydrofolate synthase (DHFS), EC 6.3.2.17
   ATP + Dihydropteroate + L-Glutamate => ADP + 7,8-Dihydrofolate + H+ + Phosphate  (cytosol)
   Genes: WP_084211544.1

4. Dihydrofolate reductase (DHFR), EC 1.5.1.3
   7,8-Dihydrofolate + H+ + NADPH <=> NADP+ + 5,6,7,8-Tetrahydrofolate  (cytosol)

5. 1-deoxy-D-xylulose 5-phosphate synthase (DXPS), EC 2.2.1.7
   Glyceraldehyde 3-phosphate + H+ + Pyruvate => CO2 + 1-deoxy-D-xylulose 5-phosphate  (cytosol)
   Genes: WP_037064334.1

6. 1-deoxy-D-xylulose reductoisomerase (DXPRIi), EC 1.1.1.267
   1-deoxy-D-xylulose 5-phosphate + H+ + NADPH => 2-C-methyl-D-erythritol 4-phosphate + NADP+  (cytosol)
   Genes: WP_037066752.1

7. 2-C-methyl-D-erythritol 4-phosphate cytidylyltransferase (MEPCT), EC 2.7.7.60
   2-C-methyl-D-erythritol 4-phosphate + CTP + H+ => 4-(cytidine 5'-diphospho)-2-C-methyl-D-erythritol + Diphosphate  (cytosol)
   Genes: WP_028924514.1

8. 4-(cytidine 5'-diphospho)-2-C-methyl-D-erythritol kinase (CDPMEK), EC 2.7.1.148
   4-(cytidine 5'-diphospho)-2-C-methyl-D-erythritol + ATP => 2-phospho-4-(cytidine 5'-diphospho)-2-C-methyl-D-erythritol + ADP + H+  (cytosol)
   Genes: WP_028926831.1

9. 2-C-methyl-D-erythritol 2,4-cyclodiphosphate synthase (MECDPS), EC 4.6.1.12
   2-phospho-4-(cytidine 5'-diphospho)-2-C-methyl-D-erythritol => 2-C-methyl-D-erythritol 2,4-cyclodiphosphate + CMP  (cytosol)
   Genes: WP_028924513.1

10. 2C-methyl-D-erythritol 2,4 cyclodiphosphate dehydratase (MECDPDH2)
   2-C-methyl-D-erythritol 2,4-cyclodiphosphate + NADH => 1-hydroxy-2-methyl-2-(E)-butenyl 4-diphosphate + H2O + NAD+  (cytosol)
   Genes: WP_028924932.1

11. 1-hydroxy-2-methyl-2-(E)-butenyl 4-diphosphate reductase (dmpp) (DMPPS), EC 1.17.1.2
   H+ + 1-hydroxy-2-methyl-2-(E)-butenyl 4-diphosphate + NADH => Dimethylallyl diphosphate + H2O + NAD+  (cytosol)
   Genes: WP_028927455.1 or WP_037068942.1

12. Dimethylallyltranstransferase (DMATT), EC 2.5.1.1
   Dimethylallyl diphosphate + Isopentenyl diphosphate => Geranyl diphosphate + Diphosphate  (cytosol)
   Genes: WP_028923749.1 or WP_028925697.1

13. Geranyltranstransferase (GRTT), EC 2.5.1.10
   Geranyl diphosphate + Isopentenyl diphosphate => Farnesyl diphosphate + Diphosphate  (cytosol)
   Genes: WP_028925697.1 or WP_051581130.1 or WP_084211662.1

14. Heme O synthase (HEMEOS), EC 2.5.1.-
   Farnesyl diphosphate + H2O + Protoheme => Heme O + Diphosphate  (cytosol)

15. Octaprenyl pyrophosphate synthase (OCTDPS), EC 2.5.1.90
   Farnesyl diphosphate + 5 Isopentenyl diphosphate => All-trans-Octaprenyl diphosphate + 5 Diphosphate  (cytosol)

16. 1,4-dihydroxy-2-naphthoate octaprenyltransferase (DHNAOT)
   1,4-Dihydroxy-2-naphthoate + All-trans-Octaprenyl diphosphate => 2-Demethylmenaquinone 8 + CO2 + H+ + Diphosphate  (cytosol)
   Genes: WP_028926157.1

17. S-adenosylmethione:2-demethylmenaquinone methyltransferase (AMMQT8_2)
   2-Demethylmenaquinone 8 + S-Adenosyl-L-methionine => S-Adenosyl-L-homocysteine + H+ + Menaquinone 8  (cytosol)
   Genes: WP_051580029.1 or WP_051580852.1

18. 1,4-dihydroxy-2-naphthoate octaprenyltransferase (DHNAOT4), EC 2.5.1.74
   1,4-Dihydroxy-2-naphthoate + H+ + All-trans-Octaprenyl diphosphate => 2-Demethylmenaquinol 8 + CO2 + Diphosphate  (cytosol)
   Genes: WP_028922864.1

19. S-adenosylmethione:2-demthylmenaquinole methyltransferase (menaquinone 8) (AMMQLT8), EC 2.1.1.163
   2-Demethylmenaquinol 8 + S-Adenosyl-L-methionine => S-Adenosyl-L-homocysteine + H+ + Menaquinol 8  (cytosol)
   Genes: WP_028923140.1 or WP_051580029.1 or WP_084210538.1

20. Isopentenyl-diphosphate D-isomerase (IPDDI), EC 5.3.3.2
   Isopentenyl diphosphate <=> Dimethylallyl diphosphate  (cytosol)
   Genes: WP_051581241.1

21. 1-hydroxy-2-methyl-2-(E)-butenyl 4-diphosphate reductase (ipdp) (IPDPS), EC 1.17.1.2
   H+ + 1-hydroxy-2-methyl-2-(E)-butenyl 4-diphosphate + NADH => H2O + Isopentenyl diphosphate + NAD+  (cytosol)
   Genes: WP_028927455.1 or WP_037068942.1

22. Pyridoxine 5'-phosphate synthase (PDX5PS)
   1-deoxy-D-xylulose 5-phosphate + NAD+ + O-Phospho-4-hydroxy-L-threonine => CO2 + H+ + 2 H2O + NADH + Pyridoxine 5'-phosphate + Phosphate  (cytosol)
   Genes: WP_051579498.1

23. Pyridoxine 5'-phosphate oxidase (PDX5POi), EC 1.4.3.5
   O2 + Pyridoxine 5'-phosphate => Hydrogen peroxide + Pyridoxal 5'-phosphate  (cytosol)
   Genes: WP_028926890.1 or WP_037068981.1 or WP_051581068.1 or WP_051581315.1

24. Alanine transaminase (ALATA_L2)
   L-Alanine + Pyridoxal 5'-phosphate => Pyridoxamine 5'-phosphate + Pyruvate  (cytosol)

25. Pyridoxamine 5'-phosphate oxidase (PYAM5PO), EC 1.4.3.5
   H2O + O2 + Pyridoxamine 5'-phosphate => Hydrogen peroxide + Ammonium + Pyridoxal 5'-phosphate  (cytosol)
   Genes: WP_028926890.1 or WP_051581068.1 or WP_051581315.1

26. Pyridoxal 5-phosphate phosphatase (PYDXPP), EC 3.1.3.74
   H2O + Pyridoxal 5'-phosphate => Phosphate + Pyridoxal  (cytosol)
   Genes: WP_028924420.1

27. Pyridoxal kinase (PYDXK), EC 2.7.1.35
   ATP + Pyridoxal => ADP + H+ + Pyridoxal 5'-phosphate  (cytosol)

28. Thiazole phosphate synthesis (THZPSN)
   ATP + L-Cysteine + 1-deoxy-D-xylulose 5-phosphate + L-Tyrosine => 4-Methyl-5-(2-phosphoethyl)-thiazole + L-Alanine + AMP + CO2 + H+ + H2O + Diphosphate + 4-Hydroxy-benzyl alcohol  (cytosol)
   Genes: WP_028924478.1 or WP_037066270.1

29. Thiamine-phosphate diphosphorylase (TMPPP), EC 2.5.1.3
   2-Methyl-4-amino-5-hydroxymethylpyrimidine diphosphate + 4-Methyl-5-(2-phosphoethyl)-thiazole + H+ => Diphosphate + Thiamin monophosphate  (cytosol)
   Genes: WP_028924479.1

30. Thiamine-phosphate kinase (TMPK), EC 2.7.4.16
   ATP + Thiamin monophosphate => ADP + Thiamine diphosphate  (cytosol)
   Genes: WP_028924798.1

31. 2-oxoglutarate decarboxylase (OXGDC2), EC 4.1.1.71
   2-Oxoglutarate + H+ + Thiamine diphosphate => CO2 + Succinate semialdehyde-thiamin diphosphate anion  (cytosol)
   Genes: WP_051581264.1

32. 2-succinyl-6-hydroxy-2,4-cyclohexadiene 1-carboxylate synthase (SHCHCS2)
   Isochorismate + Succinate semialdehyde-thiamin diphosphate anion => 2-Succinyl-6-hydroxy-2,4-cyclohexadiene-1-carboxylate + Pyruvate + Thiamine diphosphate  (cytosol)
   Genes: WP_051581264.1

33. O-succinylbenzoate-CoA synthase (SUCBZS), EC 4.2.1.113
   2-Succinyl-6-hydroxy-2,4-cyclohexadiene-1-carboxylate => H2O + O-Succinylbenzoate  (cytosol)
   Genes: WP_028922420.1 or WP_028922750.1

34. O-succinylbenzoate-CoA ligase (SUCBZL), EC 6.2.1.26
   ATP + CoA + O-Succinylbenzoate => AMP + Diphosphate + O-Succinylbenzoyl-CoA  (cytosol)
   Genes: WP_028927184.1 or WP_037068333.1

35. 1,4-dihydroxy-2-napthoyl-CoA synthase (DHNCOAS)
   H+ + O-Succinylbenzoyl-CoA => 1,4-dihydroxy-2-napthoyl-CoA + H2O  (cytosol)
   Genes: WP_028927001.1

36. 1,4-dihydroxy-2-napthoyl-CoA thioesterase (DHNCOAT)
   1,4-dihydroxy-2-napthoyl-CoA + H2O => CoA + 1,4-Dihydroxy-2-naphthoate + H+  (cytosol)

37. Naphthoate synthase (NPHS), EC 4.1.3.36
   O-Succinylbenzoyl-CoA => CoA + 1,4-Dihydroxy-2-naphthoate  (cytosol)
   Genes: WP_028926161.1 or WP_028927001.1 or WP_084210634.1

38. Thiamin pyrophosphatase (TDP), EC 3.6.1.15
   H2O + Thiamine diphosphate => H+ + Phosphate + Thiamin monophosphate  (cytosol)
   Genes: WP_084210540.1

39. Aspartate 1-decarboxylase (ASP1DC), EC 4.1.1.15
   L-Aspartate + H+ => Beta-Alanine + CO2  (cytosol)
   Genes: WP_051581515.1

40. Pantothenate synthase (PANTS), EC 6.3.2.1
   Beta-Alanine + ATP + (R)-Pantoate => AMP + H+ + (R)-Pantothenate + Diphosphate  (cytosol)
   Genes: WP_028925463.1

41. Pantothenate kinase (PNTK), EC 2.7.1.33
   ATP + (R)-Pantothenate => D-4'-Phosphopantothenate + ADP + H+  (cytosol)
   Genes: WP_028921085.1 or WP_028925464.1

42. Phosphopantothenate-cysteine ligase (PPNCL2), EC 6.3.2.5
   D-4'-Phosphopantothenate + CTP + L-Cysteine => N-((R)-4-Phosphopantothenoyl)-L-cysteine + CMP + H+ + Diphosphate  (cytosol)
   Genes: WP_028922962.1 or WP_084210851.1

43. Phosphopantothenoylcysteine decarboxylase (PPCDC), EC 4.1.1.36
   N-((R)-4-Phosphopantothenoyl)-L-cysteine + H+ => CO2 + Pantetheine 4'-phosphate  (cytosol)
   Genes: WP_028922962.1 or WP_084210851.1

44. Pantetheine-phosphate adenylyltransferase (PTPATi), EC 2.7.7.3
   ATP + H+ + Pantetheine 4'-phosphate => Dephospho-CoA + Diphosphate  (cytosol)
   Genes: WP_028924829.1

45. Dephospho-CoA kinase (DPCOAK), EC 2.7.1.24
   ATP + Dephospho-CoA => ADP + CoA + H+  (cytosol)
   Genes: WP_051581636.1

46. L-aspartate oxidase (ASPO5), EC 1.5.99
   L-Aspartate + Fumarate => H+ + Iminoaspartate + Succinate  (cytosol)
   Genes: WP_051581143.1

47. Quinolinate synthase (QULNS), EC 2.5.1.72
   Dihydroxyacetone phosphate + Iminoaspartate => 2 H2O + Phosphate + Quinolinate  (cytosol)
   Genes: WP_084211424.1

48. Nicotinate-nucleotide diphosphorylase (carboxylating) (NNDPR), EC 2.4.2.19
   2 H+ + 5-Phospho-alpha-D-ribose 1-diphosphate + Quinolinate => CO2 + Nicotinate D-ribonucleotide + Diphosphate  (cytosol)
   Genes: WP_028925756.1

49. L-aspartate oxidase (ASPO6), EC 1.4.3.16
   L-Aspartate + O2 => H+ + Hydrogen peroxide + Iminoaspartate  (cytosol)
   Genes: WP_028926544.1

50. Biotin synthase (ala-L producing) (BTS2)
   L-Cysteine + Dethiobiotin => L-Alanine + Biotin + 2 H+  (cytosol)
   Genes: WP_028925752.1

51. Biotin synthase (BTS3r), EC 2.8.1.6
   Dethiobiotin + 2 Sulfur <=> Biotin + Hydrogen sulfide  (cytosol)
   Genes: WP_028925309.1 or WP_028925752.1

52. Cobinamide adenyltransferase (CBIAT), EC 2.5.1.17
   ATP + Cobinamide + H+ <=> Adenosyl cobinamide + Inorganic triphosphate  (cytosol)
   Genes: WP_028924941.1

53. Cob(I)alamin adenosyltransferase (CBLAT), EC 2.5.1.17
   ATP + Cob(I)alamin + H+ <=> Adenosylcobalamin + Inorganic triphosphate  (cytosol)
   Genes: WP_028924941.1

54. Cobinamide adenyltransferase (CBIAT_DELETE)
   ATP + Cobinamide + H2O => Adenosyl cobinamide + Phosphate + Diphosphate  (cytosol)

55. Cob(I)alamin adenosyltransferase (CBLAT_DELETE), EC 2.5.1.17
   ATP + Cob(I)alamin + H2O => Adenosylcobalamin + Phosphate + Diphosphate  (cytosol)

56. Cyclic pyranopterin monophosphate synthase (CPMPS), EC 4.1.99.18
   GTP + H2O => Cyclic pyranopterin monophosphate + Diphosphate  (cytosol)
   Genes: (WP_028925353.1 and WP_028925389.1) or (WP_028925373.1 and WP_028925389.1)

57. Molybdopterin synthase (MPTS)
   Cyclic pyranopterin monophosphate + Cu2+ + 2 MoaD Protein with thiocarboxylate => 5 H+ + 2 MoaD Protein with carboxylate + Molybdopterin  (cytosol)

58. Molybdopterin synthase sulfurylase (MPTSS)
   ATP + H+ + MoaD Protein with carboxylate => MoaD Protein with bound AMP + Diphosphate  (cytosol)

59. MoaD sulfuration (nadh, assumed) (MOADSUx)
   IscS with bound sulfur + MoaD Protein with bound AMP + NADH => AMP + IscS sulfur acceptor protein + MoaD Protein with thiocarboxylate + NAD+  (cytosol)

60. ISC Cysteine desulfuration (ICYSDS)
   L-Cysteine + IscS sulfur acceptor protein => L-Alanine + IscS with bound sulfur  (cytosol)
   Genes: WP_028921016.1

61. Molybdopterin adenylyltransferase (MPTAT), EC 2.7.7.75
   ATP + H+ + Molybdopterin => Adenylated molybdopterin + Diphosphate  (cytosol)
   Genes: WP_028925388.1

62. Bis-molybdenum cofactor synthase (BMOCOS)
   Molybdenum cofactor + Adenylated molybdopterin => AMP + Bis-molybdenum cofactor + Cu2+  (cytosol)
   Genes: WP_028925408.1 or WP_028926330.1

63. Bis-molybdopterin guanine dinucleotide synthase (single GDP) (BMOGDS1)
   Bis-molybdenum cofactor + GTP + H+ => Bis-molybdopterin mono-guanine dinucleotide + Diphosphate  (cytosol)
   Genes: WP_051581343.1

64. Bis-molybdopterin guanine dinucleotide synthase (BMOGDS2)
   Bis-molybdopterin mono-guanine dinucleotide + GTP + H+ => Bis-molybdopterin guanine dinucleotide + Diphosphate  (cytosol)
   Genes: WP_051581343.1

65. Molybdenum cofactor synthase (MOCOS)
   2 H+ + Molybdate + Adenylated molybdopterin => AMP + Cu2+ + H2O + Molybdenum cofactor  (cytosol)
   Genes: WP_028925408.1 or WP_028926330.1

66. 3,4-Dihydroxy-2-butanone-4-phosphate synthase (DB4PS), EC 4.1.99.12
   D-Ribulose 5-phosphate => 3,4-dihydroxy-2-butanone 4-phosphate + Formate + H+  (cytosol)
   Genes: WP_028921327.1 or WP_028921714.1

67. Riboflavin synthase (RBFSa), EC 2.5.1.78
   4-(1-D-Ribitylamino)-5-aminouracil + 3,4-dihydroxy-2-butanone 4-phosphate => 6,7-Dimethyl-8-(1-D-ribityl)lumazine + 2 H2O + Phosphate  (cytosol)
   Genes: WP_028922982.1 and WP_028922983.1

68. Riboflavin synthase (RBFSb), EC 2.5.1.9
   2 6,7-Dimethyl-8-(1-D-ribityl)lumazine => 4-(1-D-Ribitylamino)-5-aminouracil + Riboflavin  (cytosol)
   Genes: WP_028921714.1 or (WP_028922982.1 and WP_028922983.1)

69. Riboflavin kinase (RBFK), EC 2.7.1.26
   ATP + Riboflavin => ADP + FMN + H+  (cytosol)
   Genes: WP_028922924.1 or WP_084211732.1

70. FMN adenylyltransferase (FMNAT), EC 2.7.7.2
   ATP + FMN + H+ => FAD + Diphosphate  (cytosol)
   Genes: WP_028922924.1

71. FMN reductase (FMNRx), EC 1.5.1.42
   FMN + H+ + NADH => Reduced FMN + NAD+  (cytosol)
   Genes: WP_028924463.1 or WP_028925999.1 or WP_028927885.1

72. FMN reductase (FMNRx2), EC 1.5.1.39
   FMN + H+ + NADPH => Reduced FMN + NADP+  (cytosol)
   Genes: WP_028924463.1 or WP_028925999.1

73. Erythrose 4-phosphate dehydrogenase (E4PD), EC 1.2.1.72
   D-Erythrose 4-phosphate + H2O + NAD+ <=> 4-Phospho-D-erythronate + 2 H+ + NADH  (cytosol)
   Genes: WP_028927703.1

74. Erythronate 4-phosphate (4per) dehydrogenase (PERD), EC 1.1.1.290
   4-Phospho-D-erythronate + NAD+ <=> H+ + NADH + 2-Oxo-3-hydroxy-4-phosphobutanoate  (cytosol)
   Genes: WP_028921894.1

75. O-Phospho-4-hydroxy-L-threonine:2-oxoglutarate aminotransferase (OHPBAT), EC 2.6.1.52
   L-Glutamate + 2-Oxo-3-hydroxy-4-phosphobutanoate <=> 2-Oxoglutarate + O-Phospho-4-hydroxy-L-threonine  (cytosol)
   Genes: WP_028925528.1

76. 4-Hydroxy-L-threonine synthase (4HTHRS), EC 4.2.3.1
   H2O + O-Phospho-4-hydroxy-L-threonine => 4-Hydroxy-L-threonine + Phosphate  (cytosol)
   Genes: WP_028926665.1

77. 4-Hydroxy-L-threonine kinase (4HTHRK), EC 2.7.1
   4-Hydroxy-L-threonine + ATP => ADP + H+ + O-Phospho-4-hydroxy-L-threonine  (cytosol)

78. FAD reductase (FADRx), EC 1.5.1.45
   FAD + H+ + NADH => FADH2 + NAD+  (cytosol)
   Genes: WP_028924463.1 or WP_037064177.1

79. Fe(III) reduction (FE3Ri)
   FADH2 + 2 Fe3+ => FAD + 2 Fe2+ + 2 H+  (cytosol)
   Genes: WP_028924463.1

80. Ferrochelatase (FCLT), EC 4.99.1.1
   Fe2+ + Protoporphyrin => 2 H+ + Protoheme  (cytosol)
   Genes: WP_037065006.1

81. Sirohydrochlorin ferrochelatase (SHCHF), EC 4.99.1.4
   Fe2+ + Sirohydrochlorin => 3 H+ + Siroheme  (cytosol)
   Genes: WP_028924944.1

82. GDP diphosphokinase (GDPDPK), EC 2.7.6.5
   ATP + GDP => AMP + H+ + Guanosine 3',5'-bis(diphosphate)  (cytosol)
   Genes: WP_028927551.1

83. Guanosine-3',5'-bis(diphosphate) 3'-diphosphatase (PPGPPDP), EC 3.1.7.2
   H2O + Guanosine 3',5'-bis(diphosphate) => GDP + Diphosphate  (cytosol)
   Genes: WP_028926796.1 or WP_028927551.1

84. Gamma-glutamylcysteine synthetase (GLUCYS), EC 6.3.2.2
   ATP + L-Cysteine + L-Glutamate => ADP + Gamma-L-Glutamyl-L-cysteine + H+ + Phosphate  (cytosol)
   Genes: WP_037070466.1 or WP_064745254.1

85. Glutathione synthetase (GTHS), EC 6.3.2.3
   ATP + Gamma-L-Glutamyl-L-cysteine + Glycine => ADP + Reduced glutathione + H+ + Phosphate  (cytosol)

86. Formaldehyde glutathione ligase (spontaneous) (FALGTHLs), EC 4.4.1.22
   Formaldehyde + Reduced glutathione <=> Hydroxymethylglutathione  (cytosol)
   Genes: none (spontaneous)

87. Formaldehyde dehydrogenase (FALDH2), EC 1.1.1, 1.1.1.284
   Hydroxymethylglutathione + NAD+ <=> S-Formylglutathione + H+ + NADH  (cytosol)
   Genes: WP_028923457.1 or WP_028927225.1

88. S-Formylglutathione hydralase (SFGTHi), EC 3.1.2.12
   S-Formylglutathione + H2O => Formate + Reduced glutathione + H+  (cytosol)

89. Glutathione oxidoreductase (GTHOr), EC 1.8.1.7
   Oxidized glutathione + H+ + NADPH <=> 2 Reduced glutathione + NADP+  (cytosol)
   Genes: WP_028924938.1

90. Glutathione hydralase (periplasmic) (GTHRDHpp), EC 3.4.19, 3.4.19.13
   Reduced glutathione + H2O => Cys-Gly + L-Glutamate  (periplasm)
   Genes: WP_037070466.1 or WP_051579558.1

91. GTP cyclohydrolase I (GTPCI), EC 3.5.4.16
   GTP + H2O => 2-Amino-4-hydroxy-6-(erythro-1,2,3-trihydroxypropyl)dihydropteridine triphosphate + Formate + H+  (cytosol)
   Genes: WP_028924204.1 or WP_037067682.1

92. Dihydroneopterin triphosphate pyrophosphatase (DNTPPA), EC 3.6.1.67
   2-Amino-4-hydroxy-6-(erythro-1,2,3-trihydroxypropyl)dihydropteridine triphosphate + H2O => Dihydroneopterin monophosphate + H+ + Diphosphate  (cytosol)
   Genes: WP_028922137.1 or WP_028924560.1 or WP_028925779.1 or WP_037065338.1 or WP_037069347.1 or WP_051580689.1 or WP_051581466.1 or WP_084211083.1

93. Dihydroneopterin monophosphate dephosphorylase (DNMPPA), EC 3.6.1.-
   Dihydroneopterin monophosphate + H2O => Dihydroneopterin + Phosphate  (cytosol)
   Genes: WP_028922137.1 or WP_028925779.1 or WP_051581126.1 or WP_064745214.1

94. Dihydroneopterin aldolase reversible (DHNPA2r), EC 4.1.2.25
   Dihydroneopterin <=> 6-hydroxymethyl dihydropterin + Glycolaldehyde  (cytosol)
   Genes: WP_028925459.1

95. 6-hydroxymethyl-dihydropterin pyrophosphokinase (HPPK2), EC 2.7.6.3
   6-hydroxymethyl dihydropterin + ATP => 6-hydroxymethyl-dihydropterin pyrophosphate + AMP + H+  (cytosol)

96. GTP cyclohydrolase II (25drapp) (GTPCII2), EC 3.5.4.25
   GTP + 3 H2O => 2,5-Diamino-6-(ribosylamino)-4-(3H)-pyrimidinone 5'-phosphate + Formate + 2 H+ + Diphosphate  (cytosol)
   Genes: WP_028921327.1

97. Diaminohydroxyphosphoribosylaminopryrimidine deaminase (25drapp) (DHPPDA2), EC 3.5.4.26
   2,5-Diamino-6-(ribosylamino)-4-(3H)-pyrimidinone 5'-phosphate + H+ + H2O => 5-Amino-6-(5'-phosphoribosylamino)uracil + Ammonium  (cytosol)
   Genes: WP_084211161.1

98. 5-amino-6-(5-phosphoribosylamino)uracil reductase (APRAUR), EC 1.1.1.193
   5-Amino-6-(5'-phosphoribosylamino)uracil + H+ + NADPH => 5-Amino-6-(5'-phosphoribitylamino)uracil + NADP+  (cytosol)
   Genes: WP_051580687.1 or WP_084211161.1

99. Pyrimidine phosphatase (PMDPHT), EC 3.1.3.-
   5-Amino-6-(5'-phosphoribitylamino)uracil + H2O => 4-(1-D-Ribitylamino)-5-aminouracil + Phosphate  (cytosol)

100. GTP diphosphokinase (GTPDPK), EC 2.7.6.5
   ATP + GTP => AMP + Guanosine 3'-diphosphate 5'-triphosphate + H+  (cytosol)
   Genes: WP_028927551.1 or WP_084212001.1

101. Guanosine 3'-diphosphate 5'-triphosphate 3'-diphosphatase (GDPTPDP), EC 3.1.7.2
   Guanosine 3'-diphosphate 5'-triphosphate + H2O => GTP + Diphosphate  (cytosol)
   Genes: WP_028926796.1 or WP_028927551.1

102. Hydroxymethylpyrimidine kinase (ATP) (HMPK1), EC 2.7.1.49
   4-Amino-5-hydroxymethyl-2-methylpyrimidine + ATP => 4-Amino-2-methyl-5-phosphomethylpyrimidine + ADP + H+  (cytosol)
   Genes: WP_028924469.1

103. Phosphomethylpyrimidine kinase (PMPK), EC 2.7.4.7
   4-Amino-2-methyl-5-phosphomethylpyrimidine + ATP => 2-Methyl-4-amino-5-hydroxymethylpyrimidine diphosphate + ADP  (cytosol)
   Genes: WP_028924469.1

104. 2-Methyl-4-amino-5-hydroxymethylpyrimidine diphosphatase (2MAHMP)
   2-Methyl-4-amino-5-hydroxymethylpyrimidine diphosphate + H2O => 4-Amino-2-methyl-5-phosphomethylpyrimidine + H+ + Phosphate  (cytosol)
   Genes: WP_084210540.1

105. Isochorismate synthase (ICHORS), EC 5.4.4.2
   Chorismate <=> Isochorismate  (cytosol)
   Genes: WP_028921433.1

106. Isochorismatase (ICHORT), EC 3.3.2.1
   H2O + Isochorismate => 2,3-Dihydro-2,3-dihydroxybenzoate + Pyruvate  (cytosol)
   Genes: WP_028921435.1 or WP_051579522.1

107. 2,3-dihydro-2,3-dihydroxybenzoate dehydrogenase (DHBD), EC 1.3.1.28
   2,3-Dihydro-2,3-dihydroxybenzoate + NAD+ <=> 2,3-Dihydroxybenzoate + H+ + NADH  (cytosol)
   Genes: WP_028921432.1 or WP_028927231.1 or WP_037063030.1

108. 2,3-dihydroxybenzoate adenylate synthase (DHBS), EC 2.7.7.58
   2,3-Dihydroxybenzoate + ATP + H+ => (2,3-Dihydroxybenzoyl)adenylate + Diphosphate  (cytosol)
   Genes: WP_028921434.1

109. Enterochelin synthase (ENTCS)
   3 (2,3-Dihydroxybenzoyl)adenylate + 3 L-seryl-AMP => 6 AMP + Enterochelin + 9 H+  (cytosol)
   Genes: WP_037068138.1

110. 3-methyl-2-oxobutanoate hydroxymethyltransferase (MOHMT), EC 2.1.2.11
   3-Methyl-2-oxobutanoate + H2O + 5,10-Methylenetetrahydrofolate => 2-Dehydropantoate + 5,6,7,8-Tetrahydrofolate  (cytosol)
   Genes: WP_028922715.1

111. 2-dehydropantoate 2-reductase (DPR), EC 1.1.1.169
   2-Dehydropantoate + H+ + NADPH => NADP+ + (R)-Pantoate  (cytosol)
   Genes: WP_028924773.1 or WP_028926993.1 or WP_028927416.1 or WP_037064452.1

112. NAD diphosphatase (NADDP), EC 3.6.1.9
   H2O + NAD+ => AMP + 2 H+ + NMN  (cytosol)
   Genes: WP_028923585.1 or WP_028924762.1

113. Nicotinamide-nucleotide adenylyltransferase (NMNAT), EC 2.7.7.18
   ATP + H+ + NMN => NAD+ + Diphosphate  (cytosol)
   Genes: WP_037065338.1

114. NAD kinase (NADK), EC 2.7.1.23
   ATP + NAD+ => ADP + H+ + NADP+  (cytosol)
   Genes: WP_028927794.1

115. NAD nucleosidase (NADN), EC 3.5.1.-
   H2O + NAD+ => ADPribose + H+ + Nicotinamide  (cytosol)

116. Nicotinamidase (NNAM), EC 3.5.1.19
   H2O + Nicotinamide => Nicotinate + Ammonium  (cytosol)
   Genes: WP_028922585.1 or WP_028923437.1 or WP_028927633.1

117. Nicotinic acid mononucleotide pyrophosphorylase (NAMNPP), EC 6.3.4.21
   ATP + H2O + Nicotinate + 5-Phospho-alpha-D-ribose 1-diphosphate => ADP + Nicotinate D-ribonucleotide + Phosphate + Diphosphate  (cytosol)
   Genes: WP_028923436.1

118. NAD synthase (nh3) (NADS1), EC 6.3.1.5
   ATP + Deamino-NAD+ + Ammonium => AMP + H+ + NAD+ + Diphosphate  (cytosol)
   Genes: WP_028922718.1

119. Nmn hydrolysis (NMNR), EC 3.1.3.5
   H2O + NMN => Phosphate + N Ribosylnicotinamide C11H15N2O5  (extracellular space)
   Genes: WP_028924206.1

120. Ribosylnicotinamide kinase (RNMK), EC 2.7.1.22
   ATP + N Ribosylnicotinamide C11H15N2O5 => ADP + H+ + NMN  (cytosol)
   Genes: WP_028921136.1

121. (L-seryl)adenylate synthase (SERASr)
   ATP + H+ + L-Serine <=> Diphosphate + L-seryl-AMP  (cytosol)
   Genes: WP_084212152.1

122. Coproporphyrinogen oxidase (O2 required) (CPPPGO), EC 1.3.3.3
   Coproporphyrinogen III + 2 H+ + O2 => 2 CO2 + 2 H2O + Protoporphyrinogen IX  (cytosol)
   Genes: WP_084211558.1

123. Protoporphyrinogen oxidase (aerobic) (PPPGO), EC 1.3.3.4
   1.5 O2 + Protoporphyrinogen IX => 3 H2O + Protoporphyrin  (cytosol)
   Genes: WP_028922871.1 or WP_028927112.1 or WP_037062937.1 or WP_084211584.1

124. Protoporphyrinogen oxidase (anaerobic) (PPPGO3), EC 1.3.3.4
   3 Fumarate + Protoporphyrinogen IX => Protoporphyrin + 3 Succinate  (cytosol)
   Genes: WP_028927112.1

125. Glutamate-1-semialdehyde aminotransferase (G1SAT), EC 5.4.3.8
   L-Glutamate 1-semialdehyde <=> 5-Amino-4-oxopentanoate  (cytosol)
   Genes: WP_028921669.1 or WP_028921785.1 or WP_028922102.1 or WP_028926150.1 or WP_037062920.1

126. Porphobilinogen synthase (PPBNGS), EC 4.2.1.24
   2 5-Amino-4-oxopentanoate => H+ + 2 H2O + Porphobilinogen  (cytosol)
   Genes: WP_028926147.1

127. Hydroxymethylbilane synthase (HMBS), EC 4.3.1.8
   H2O + 4 Porphobilinogen => Hydroxymethylbilane + 4 Ammonium  (cytosol)
   Genes: WP_037065811.1 or WP_051581260.1

128. Uroporphyrinogen-III synthase (UPP3S), EC 4.2.1.75
   Hydroxymethylbilane => H2O + Uroporphyrinogen III  (cytosol)
   Genes: WP_037065333.1 or WP_037068329.1

129. Uroporphyrinogen methyltransferase (UPP3MT), EC 2.1.1.107
   2 S-Adenosyl-L-methionine + Uroporphyrinogen III => 2 S-Adenosyl-L-homocysteine + Dihydrosirohydrochlorin + H+  (cytosol)
   Genes: WP_028924944.1

130. Sirohydrochlorin dehydrogenase (NAD) (SHCHD2), EC 1.3.1.76
   Dihydrosirohydrochlorin + NAD+ => H+ + NADH + Sirohydrochlorin  (cytosol)
   Genes: WP_028924944.1

131. SHCHD3
   Dihydrosirohydrochlorin + NAD+ => H+ + NADH + Sirohydrochlorin 2  (cytosol)
   Genes: WP_028924944.1

132. Uroporphyrinogen decarboxylase (uroporphyrinogen III) (UPPDC1), EC 4.1.1.37
   4 H+ + Uroporphyrinogen III => 4 CO2 + Coproporphyrinogen III  (cytosol)
   Genes: WP_084210858.1

133. Glutamyl-tRNA reductase (GLUTRR), EC 1.2.1.70
   L-Glutamyl-tRNA(Glu) + H+ + NADPH => L-Glutamate 1-semialdehyde + NADP+ + TRNA (Glu)  (cytosol)
   Genes: WP_051581259.1

134. Glutamyl-tRNA synthetase (GLUTRS), EC 6.1.1.24
   ATP + L-Glutamate + TRNA (Glu) => AMP + L-Glutamyl-tRNA(Glu) + Diphosphate  (cytosol)
   Genes: WP_028926809.1

Genes: WP_084210540.1, WP_028926665.1, WP_028925643.1, WP_028923140.1, WP_051580029.1, WP_084210538.1, WP_051580852.1, WP_051580687.1, WP_084211161.1, WP_051581515.1, WP_051581143.1, WP_028926544.1, WP_028925408.1, WP_028926330.1, WP_051581343.1, WP_028925752.1, WP_028925309.1, WP_028924941.1, WP_028926831.1, WP_028925353.1, WP_028925389.1, WP_028925373.1, WP_084211558.1, WP_028921327.1, WP_028921714.1, WP_028921432.1, WP_028927231.1, WP_037063030.1, WP_028921434.1, WP_084211544.1, WP_028926157.1, WP_028922864.1, WP_028927001.1, WP_028925459.1, WP_028927086.1, WP_037067501.1, WP_051580758.1, WP_028923749.1, WP_028925697.1, WP_028927455.1, WP_037068942.1, WP_028922137.1, WP_028925779.1, WP_051581126.1, WP_064745214.1, WP_028924560.1, WP_037065338.1, WP_037069347.1, WP_051580689.1, WP_051581466.1, WP_084211083.1, WP_051581636.1, WP_028924773.1, WP_028926993.1, WP_028927416.1, WP_037064452.1, WP_037066752.1, WP_037064334.1, WP_028927703.1, WP_037068138.1, WP_028924463.1, WP_037064177.1, WP_028923457.1, WP_028927225.1, WP_037065006.1, WP_028922924.1, WP_028925999.1, WP_028927885.1, WP_028921669.1, WP_028921785.1, WP_028922102.1, WP_028926150.1, WP_037062920.1, WP_028927551.1, WP_028926796.1, WP_037070466.1, WP_064745254.1, WP_051581259.1, WP_028926809.1, WP_051581130.1, WP_084211662.1, WP_028924938.1, WP_051579558.1, WP_028924204.1, WP_037067682.1, WP_084212001.1, WP_037065811.1, WP_051581260.1, WP_028924469.1, WP_028921433.1, WP_028921435.1, WP_051579522.1, WP_028921016.1, WP_051581241.1, WP_028924932.1, WP_028924513.1, WP_028924514.1, WP_028922715.1, WP_028925388.1, WP_028923585.1, WP_028924762.1, WP_028927794.1, WP_028922718.1, WP_028923436.1, WP_028924206.1, WP_028922585.1, WP_028923437.1, WP_028927633.1, WP_028925756.1, WP_028926161.1, WP_084210634.1, WP_028925528.1, WP_051581264.1, WP_028925463.1, WP_028926890.1, WP_037068981.1, WP_051581068.1, WP_051581315.1, WP_051579498.1, WP_028921894.1, WP_028921085.1, WP_028925464.1, WP_028926147.1, WP_028922962.1, WP_084210851.1, WP_028922871.1, WP_028927112.1, WP_037062937.1, WP_084211584.1, WP_028924829.1, WP_028924420.1, WP_084211424.1, WP_084211732.1, WP_028922982.1, WP_028922983.1, WP_028921136.1, WP_084212152.1, WP_028924944.1, WP_028927184.1, WP_037068333.1, WP_028922420.1, WP_028922750.1, WP_028924478.1, WP_037066270.1, WP_028924798.1, WP_028924479.1, WP_037065333.1, WP_037068329.1, WP_084210858.1